Organism: Glycine soja
Source: PlantRegMap
Method: promoter scan with the factor's binding motif, no further support

Genes with the motif in their promoter (199):
glysoja_000721, glysoja_000871, glysoja_001074, glysoja_001184, glysoja_001365, glysoja_001449, glysoja_001477, glysoja_001597, glysoja_001804, glysoja_002337, glysoja_002739, glysoja_003072, glysoja_003394, glysoja_003493, glysoja_003577, glysoja_003636, glysoja_004786, glysoja_005127, glysoja_006498, glysoja_006532, glysoja_006601, glysoja_006685, glysoja_007145, glysoja_007259, glysoja_007422,
glysoja_007476, glysoja_007881, glysoja_007932, glysoja_008636, glysoja_008722, glysoja_008841, glysoja_008938, glysoja_008995, glysoja_009400, glysoja_009574, glysoja_009796, glysoja_009816, glysoja_009981, glysoja_010053, glysoja_010068, glysoja_010121, glysoja_010493, glysoja_010648, glysoja_011155, glysoja_011382, glysoja_011459, glysoja_011700, glysoja_011899, glysoja_012014, glysoja_012169,
glysoja_012302, glysoja_012454, glysoja_012554, glysoja_012657, glysoja_012689, glysoja_012960, glysoja_013201, glysoja_013214, glysoja_013260, glysoja_013522, glysoja_013866, glysoja_013884, glysoja_013885, glysoja_014359, glysoja_014453, glysoja_014516, glysoja_014955, glysoja_015271, glysoja_015935, glysoja_016008, glysoja_016309, glysoja_016447, glysoja_016669, glysoja_016882, glysoja_016893,
glysoja_017164, glysoja_017289, glysoja_017293, glysoja_017319, glysoja_017539, glysoja_017956, glysoja_018298, glysoja_019605, glysoja_019736, glysoja_020066, glysoja_020095, glysoja_020148, glysoja_020184, glysoja_020292, glysoja_020329, glysoja_020647, glysoja_020664, glysoja_020684, glysoja_020758, glysoja_020809, glysoja_021014, glysoja_021064, glysoja_021095, glysoja_021179, glysoja_021368,
glysoja_021772, glysoja_021780, glysoja_021897, glysoja_022426, glysoja_022518, glysoja_022600, glysoja_023140, glysoja_023238, glysoja_023922, glysoja_023986, glysoja_024142, glysoja_024564, glysoja_024617, glysoja_024664, glysoja_024693, glysoja_025173, glysoja_025263, glysoja_025562, glysoja_026763, glysoja_027493, glysoja_027851, glysoja_027861, glysoja_027937, glysoja_027979, glysoja_028330,
glysoja_028526, glysoja_028751, glysoja_028784, glysoja_029583, glysoja_030859, glysoja_031468, glysoja_031608, glysoja_031656, glysoja_031811, glysoja_032142, glysoja_032203, glysoja_032613, glysoja_032729, glysoja_032842, glysoja_033957, glysoja_034107, glysoja_034569, glysoja_034648, glysoja_034650, glysoja_034701, glysoja_034785, glysoja_035683, glysoja_035760, glysoja_035985, glysoja_036324,
glysoja_036765, glysoja_036935, glysoja_037624, glysoja_037975, glysoja_038126, glysoja_038156, glysoja_038580, glysoja_039149, glysoja_039191, glysoja_039399, glysoja_039571, glysoja_039901, glysoja_039911, glysoja_039999, glysoja_040149, glysoja_040273, glysoja_040482, glysoja_041690, glysoja_042008, glysoja_042117, glysoja_042262, glysoja_042492, glysoja_042664, glysoja_043000, glysoja_043284,
glysoja_043785, glysoja_044425, glysoja_044445, glysoja_044702, glysoja_044827, glysoja_045080, glysoja_045147, glysoja_045255, glysoja_045285, glysoja_045635, glysoja_045850, glysoja_046248, glysoja_046877, glysoja_047024, glysoja_047358, glysoja_047390, glysoja_048064, glysoja_048176, glysoja_048732, glysoja_048900, glysoja_049594, glysoja_049847, glysoja_050171, glysoja_050349

Regulon: glysoja_008147 targets
